Target: Taar9
Organism: Mus musculus (translated from human by orthology)
Evidence: text mining, prediction, high-throughput screens or automatic expansion of pathway diagrams; not curated as such by hand
Identifier: Q5QD04
Protein name: Trace amine-associated receptor 9

Text-mined or predicted regulation:
1. Transcription factors without a cited paper, each regulates transcription of Taar9: Ctcf [PAZAR, DoRothEA confidence D]